A KEGG organism pathway
Organism: Geobacillus kaustophilus (Prokaryotes > Bacteria > Bacilli > Geobacillus)
Genes are placed on KEGG's reference pathway by orthology. The organism may not use every step.

## Genes
secDF (GK2582): preprotein translocase subunits D and F [K12257]
secE (GK0091): preprotein translocase subunit [K03073]
GK3046: protein translocation subunit [K03075]
secY (GK0126): preprotein translocase subunit [K03076]
GK2586: hypothetical conserved protein [K03210]
GK1822: stage III sporulation protein J [K03217]
GK3496: stage III sporulation protein J [K03217]
GK3107: preprotein translocase subunit (ATPase, RNA helicase) [K03070; EC 7.4.2.8]
GK3170: preprotein translocase subunit (ATPase, RNA helicase) [K03070; EC 7.4.2.8]
GK1194: signal recognition particle GTPase (docking protein) [K03110]
GK1196: signal recognition particle GTPase [K03106; EC 3.6.5.4]
GK0243: hypothetical conserved protein [K03116]
GK1515: hypothetical conserved protein [K03116]
GK0244: hypothetical conserved protein [K03118]

## Compounds on the reference map, across all species
ATP

This pathway is Bacterial secretion system - Geobacillus kaustophilus.
KEGG pathway gka03070
Class: Environmental Information Processing > Membrane transport

Gram-negative bacteria secrete a wide range of proteins whose functions include biogenesis of organelles, such as pilli and flagella, nutrient acquisition, virulence, and efflux of drugs and other toxins. Six distinct secretion systems have been shown to mediate protein export through the inner and outer membranes of Gram-negative bacteria. These pathways are highly conserved throughout the Gram-negative bacterial species. In Gram-positive bacteria, secreted proteins are commonly translocated across the single membrane by the Sec pathway or the two-arginine (Tat) pathway.
